A KEGG organism pathway
Organism: Microbacterium azadirachtae (Prokaryotes > Bacteria > Actinomycetota > Microbacterium)
Projected from a reference pathway through KEGG orthologs, so not all of it need apply to this organism.

## Reaction sequence 1
(1) 3-Phospho-D-glycerate => 3-Phosphonooxypyruvate. 3-Phospho-D-glycerate + NAD+ <=> 3-Phosphonooxypyruvate + NADH + H+ (R01513, EC 1.1.1.95). Catalysed by D-3-phosphoglycerate dehydrogenase / 2-oxoglutarate reductase: serA (NFX31_09970).
(2) 3-Phosphonooxypyruvate => O-Phospho-L-serine. O-Phospho-L-serine + 2-Oxoglutarate <=> 3-Phosphonooxypyruvate + L-Glutamate (R04173, EC 2.6.1.52). Catalysed by phosphoserine aminotransferase: serC (NFX31_12425).
(3) O-Phospho-L-serine => L-Serine. O-Phospho-L-serine + H2O <=> L-Serine + Orthophosphate (R00582, EC 3.1.3.3). Catalysed by phosphoserine phosphatase: serB (NFX31_08220).

## Reaction sequence 2 (genes listed for only part of it)
(1) D-Ribulose 5-phosphate + Formaldehyde => D-arabino-Hex-3-ulose 6-phosphate. Reaction R05338. No gene is listed for this step.
(2) D-arabino-Hex-3-ulose 6-phosphate => D-Fructose 6-phosphate. Reaction R05339. No gene is listed for this step.
(3) D-Fructose 6-phosphate => D-Fructose 1,6-bisphosphate. ATP + D-Fructose 6-phosphate <=> ADP + D-Fructose 1,6-bisphosphate (R00756, EC 2.7.1.11). Catalysed by ATP-dependent phosphofructokinase / diphosphate-dependent phosphofructokinase: NFX31_10610.
(4) D-Fructose 1,6-bisphosphate <=> D-Glyceraldehyde 3-phosphate. D-Fructose 1,6-bisphosphate <=> Glycerone phosphate + D-Glyceraldehyde 3-phosphate (R01068, EC 4.1.2.13). Catalysed by fructose-bisphosphate aldolase, class II: fbaA (NFX31_05435), NFX31_00810.

## Further reactions
- Glycine => L-Serine. 5,10-Methylenetetrahydrofolate + Glycine + H2O <=> Tetrahydrofolate + L-Serine (R00945, EC 2.1.2.1). Catalysed by glycine hydroxymethyltransferase: NFX31_04395.
- 2-Phospho-D-glycerate <=> Phosphoenolpyruvate. 2-Phospho-D-glycerate <=> Phosphoenolpyruvate + H2O (R00658, EC 4.2.1.11). Catalysed by enolase 1/2/3: eno (NFX31_11810).
- Phosphoenolpyruvate => Oxaloacetate. Orthophosphate + Oxaloacetate <=> H2O + Phosphoenolpyruvate + CO2 (R00345, EC 4.1.1.31). Catalysed by phosphoenolpyruvate carboxylase: NFX31_11695.
- Oxaloacetate => (S)-Malate. (S)-Malate + NAD+ <=> Oxaloacetate + NADH + H+ (R00342, EC 1.1.1.37). Catalysed by malate dehydrogenase: NFX31_02015.
- Acetate <=> Acetyl phosphate. ATP + Acetate <=> ADP + Acetyl phosphate (R00315, EC 2.7.2.1). Catalysed by acetate kinase: NFX31_09010.
- Acetyl phosphate <=> Acetyl-CoA. Acetyl-CoA + Orthophosphate <=> CoA + Acetyl phosphate (R00230, EC 2.3.1.8). Catalysed by phosphate acetyltransferase: pta (NFX31_09015).
- Acetate <=> Acetyl-CoA. ATP + Acetate + CoA <=> AMP + Diphosphate + Acetyl-CoA (R00235, EC 6.2.1.1). Catalysed by acetyl-CoA synthetase: acs (NFX31_12915), NFX31_16655.
- (2R)-O-Phospho-3-sulfolactate => (2R)-3-Sulfolactate. (2R)-O-Phospho-3-sulfolactate + H2O <=> (2R)-3-Sulfolactate + Orthophosphate (R05789, EC 3.1.3.71). Catalysed by 2-phosphosulfolactate phosphatase: NFX31_16815.
- (2R)-3-Sulfolactate => 3-Sulfopyruvate. (2R)-3-Sulfolactate + NAD+ <=> 3-Sulfopyruvate + NADH + H+ (R07136, EC 1.1.1.37). Catalysed by malate dehydrogenase: NFX31_02015.
- D-Fructose 1,6-bisphosphate => D-Fructose 6-phosphate. D-Fructose 1,6-bisphosphate + H2O <=> D-Fructose 6-phosphate + Orthophosphate (R00762, EC 3.1.3.11). Catalysed by fructose-1,6-bisphosphatase II: glpX (NFX31_05440).
- L-Serine => 5,10-Methylenetetrahydromethanopterin. L-Serine + 5,6,7,8-Tetrahydromethanopterin <=> 5,10-Methylenetetrahydromethanopterin + Glycine + H2O (R09099, EC 2.1.2.1). Catalysed by glycine hydroxymethyltransferase: NFX31_04395.
- 2-Phospho-D-glycerate <=> 3-Phospho-D-glycerate (R01518, EC 5.4.2.11). Catalysed by 2,3-bisphosphoglycerate-dependent phosphoglycerate mutase: NFX31_12610; 2,3-bisphosphoglycerate-dependent phosphoglycerate mutase: NFX31_07860.

The pathway described above: Methane metabolism - Microbacterium azadirachtae
KEGG pathway maza00680
Class: Metabolism > Energy metabolism

## Modules complete in this genome
- Serine biosynthesis, glycerate-3P => serine (M00020)
